Vesicle trafficking > ER export trafficking > Coat protein II (COPII) coatomer machinery > coat protein complex > Sec23/24 cargo adaptor subcomplex > component Sec23
Populus trichocarpa, MapMan bin assignment (PLAZA 5.0)

Identifier: 22.1.1.1.3.1
Parent bin: Vesicle trafficking > ER export trafficking > Coat protein II (COPII) coatomer machinery > coat protein complex > Sec23/24 cargo adaptor subcomplex

Genes assigned to this bin (6):
LOC18096542 LOC7467524 LOC18108006 LOC7463384 LOC7492035 LOC7498040
